Threonine and Lysine Metabolism in Marinobacter antarcticus CGMCC 1 10835
Subsystem of EMBL GEMs Marinobacter antarcticus CGMCC 1 10835, a genome-scale metabolic model of Marinobacter antarcticus CGMCC 1 10835. It holds 11 reactions and 16 genes.
The model file names no subsystems; reactions are grouped by the subsystem or pathway that their identifiers have in BiGG, VMH, KEGG or MetaCyc, so a group may be only a fragment of its pathway.

1. Aspartate-semialdehyde dehydrogenase, EC 1.2.1.11
   L-Aspartate 4-semialdehyde + Nicotinamide adenine dinucleotide phosphate + Phosphate ⇌ 4-Phospho-L-aspartate + H+ + Nicotinamide adenine dinucleotide phosphate - reduced  (cytosol)
   Genes: WP_072797290.1

2. Aspartate kinase, EC 2.7.2.4
   L-Aspartate + ATP ⇌ 4-Phospho-L-aspartate + ADP  (cytosol)
   Genes: WP_072795133.1 or WP_072797965.1

3. L-allo-threonine dehydrogenase, EC 1.1.1.381
   L-Allo-threonine + Nicotinamide adenine dinucleotide phosphate ⇌ L-2-Amino-3-oxobutanoate + H+ + Nicotinamide adenine dinucleotide phosphate - reduced  (cytosol)
   Genes: WP_072795053.1 or WP_072796435.1

4. Dihydrodipicolinate synthase
   L-Aspartate 4-semialdehyde + Pyruvate → 2,3-Dihydrodipicolinate + H+ + 2 H2O  (cytosol)
   Genes: WP_072795434.1 or WP_072797058.1

5. Dihydrodipicolinate reductase (NADPH), EC 1.3.1.26
   2,3-Dihydrodipicolinate + H+ + Nicotinamide adenine dinucleotide phosphate - reduced → Nicotinamide adenine dinucleotide phosphate + 2,3,4,5-Tetrahydrodipicolinate  (cytosol)
   Genes: WP_072796115.1

6. Tetrahydrodipicolinate succinylase, EC 2.3.1.117
   H2O + Succinyl-CoA + 2,3,4,5-Tetrahydrodipicolinate → Coenzyme A + N-Succinyl-2-L-amino-6-oxoheptanedioate  (cytosol)
   Genes: WP_072796733.1 or WP_072799443.1

7. Succinyldiaminopimelate transaminase, EC 2.6.1.17
   2-Oxoglutarate + N-Succinyl-LL-2,6-diaminoheptanedioate ⇌ L-Glutamate + N-Succinyl-2-L-amino-6-oxoheptanedioate  (cytosol)
   Genes: WP_072796165.1 or WP_072799446.1

8. Succinyl-diaminopimelate desuccinylase, EC 3.5.1.18
   H2O + N-Succinyl-LL-2,6-diaminoheptanedioate → LL-2,6-Diaminoheptanedioate + Succinate  (cytosol)
   Genes: WP_072799441.1

9. Diaminopimelate epimerase, EC 5.1.1.7
   LL-2,6-Diaminoheptanedioate ⇌ Meso-2,6-Diaminoheptanedioate  (cytosol)
   Genes: WP_072797530.1

10. Diaminopimelate decarboxylase, EC 4.1.1.20
   Meso-2,6-Diaminoheptanedioate + H+ → CO2 + L-Lysine  (cytosol)
   Genes: WP_072794861.1

11. Threonine synthase, EC 4.2.3.1
   H2O + O-Phospho-L-homoserine → Phosphate + L-Threonine  (cytosol)
   Genes: WP_072799007.1

Genes: WP_072797290.1, WP_072795133.1, WP_072797965.1, WP_072795053.1, WP_072796435.1, WP_072794861.1, WP_072797530.1, WP_072796115.1, WP_072795434.1, WP_072797058.1, WP_072799441.1, WP_072796165.1, WP_072799446.1, WP_072796733.1, WP_072799443.1, WP_072799007.1